Heme A biosynthesis in Sphingorhabdus pulchriflava

Class: Porphyrin-containing compound metabolism. Proteins placed by automatic annotation (unreviewed entries).

Sub-pathway: heme A from heme O
Step 1 of 1: heme a synthase (EC 1.17.99.9). Genes: ctaA (DXH95_10855, A0A371B628)
  Fe(II)-heme o + 2 A + H2O = Fe(II)-heme a + 2 AH2 [RHEA:63388]
